Pathway: Mycolic acid biosynthesis - Vitreoscilla filiformis
KEGG pathway vff00074
Organism: Vitreoscilla filiformis (Prokaryotes > Bacteria > Betaproteobacteria > Vitreoscilla)
The steps and any description are KEGG's general ones. This genome's genes are matched to them by orthology.
Class: Metabolism > Lipid metabolism

Mycolic acids are alpha-alkyl, beta-hydroxy long-chain fatty acids, which are essential components of the cell walls of mycobacteria and related bacteria such as Nocardia and Rhodococcus. The structures of mycolic acids are composed of a meromycolic chain and an alpha-branch. Functional groups and carbon chain lengths vary depending on the genus, species and strain levels of bacteria. Corynebacteria also synthesize mycolic acids, called corynomycolic acids, which are shorter and less modified than mycobacterial mycolic acids. In mycobacteria, the biosynthetic pathway starts with de novo synthesis and elongation of fatty acids by FAS I and FAS II, respectively. FAS II products undergo further elongation, desaturation and modification to produce meromycolic acids, while carboxylation of very-long-chain acyl-CoA further elongated by FAS I yields carboxyacyl-CoA (alpha-branch). Mycolic beta-ketoester formed by condensation of the activated meromycolic chain and the carboxylated acyl chain, upon reduction, leads to the mature mycolate, TMM (trehalose monomycolate). Mycolyltransferase (Ag85) then catalyzes the transfer of a mycolate from TMM to the cell wall arabinogalactan and to other TMMs to form mAGP and TDM (trehalose dimycolate), respectively.

## Reactions
* Malonyl-CoA + Acyl-carrier protein => Malonyl-[acyl-carrier protein]. Malonyl-CoA + Acyl-carrier protein <=> CoA + Malonyl-[acyl-carrier protein] (R01626, EC 2.3.1.39). Catalysed by [acyl-carrier-protein] S-malonyltransferase: VITFI_CDS0445.
* Apo-[acyl-carrier protein] => Acyl-carrier protein. CoA + Apo-[acyl-carrier protein] <=> Adenosine 3',5'-bisphosphate + Acyl-carrier protein (R01625, EC 2.7.8.7). Catalysed by holo-[acyl-carrier protein] synthase: VITFI_CDS0460.

## Other genes on the map
* VITFI_CDS0447: acyl carrier protein [K02078]
